Pathway: Glycerolipid metabolism - Schistosoma mansoni
KEGG pathway smm00561
Organism: Schistosoma mansoni (Eukaryotes > Animals > other Protostomes > Flatworms)
The steps and any description are KEGG's general ones. This genome's genes are matched to them by orthology.
Class: Metabolism > Lipid metabolism

[Triacylglycerol biosynthesis (module M00089, complete in this genome)]
Step 1: sn-Glycerol 3-phosphate => 1-Acyl-sn-glycerol 3-phosphate. sn-Glycerol 3-phosphate + Acyl-CoA <=> 1-Acyl-sn-glycerol 3-phosphate + CoA (R00851, EC 2.3.1.15). Catalysed by glycerol-3-phosphate O-acyltransferase 3/4: Smp_145060.
Step 2: 1-Acyl-sn-glycerol 3-phosphate => Phosphatidate. Phosphatidate + CoA <=> 1-Acyl-sn-glycerol 3-phosphate + Acyl-CoA (R02241, EC 2.3.1.51). Catalysed by lysophosphatidate acyltransferase: Smp_000070; lysocardiolipin and lysophospholipid acyltransferase: Smp_095580; lysophospholipid acyltransferase 1/2: Smp_173790, Smp_079860.1; lysophosphatidiate acyltransferase: Smp_028490.
Step 3: Phosphatidate => 1,2-Diacyl-sn-glycerol. Phosphatidate + H2O <=> 1,2-Diacyl-sn-glycerol + Orthophosphate (R02239, EC 3.1.3.4). Catalysed by phospholipid phosphatase: Smp_171720, Smp_085240.1; phosphatidate phosphatase LPIN: Smp_147940.1, Smp_149160.
Step 4: 1,2-Diacyl-sn-glycerol => Triacylglycerol. Triacylglycerol + CoA <=> 1,2-Diacyl-sn-glycerol + Acyl-CoA (R02251, EC 2.3.1.20). Catalysed by diacylglycerol O-acyltransferase 1: Smp_127280.

[Acylglycerol degradation (module M00098, complete in this genome)]
Step 1: Triacylglycerol => 1,2-Diacyl-sn-glycerol. Triacylglycerol + H2O <=> 1,2-Diacyl-sn-glycerol + Fatty acid (R02250, EC 3.1.1.3). Catalysed by patatin-like phospholipase domain-containing protein 2: Smp_124390.
Step 2: 1,2-Diacyl-sn-glycerol => 1-Acylglycerol. 1,2-Diacyl-sn-glycerol + H2O <=> 1-Acylglycerol + Fatty acid (R02687, EC 3.1.1.3). Catalysed by patatin-like phospholipase domain-containing protein 2: Smp_124390.
Step 3: 1-Acylglycerol => Glycerol. 1-Acylglycerol + H2O <=> Glycerol + Fatty acid (R01351, EC 3.1.1.23). Catalysed by abhydrolase domain-containing protein 16A: Smp_084790.

[Further reactions]
Glycerol => sn-Glycerol 3-phosphate. ATP + Glycerol <=> ADP + sn-Glycerol 3-phosphate (R00847, EC 2.7.1.30). Catalysed by glycerol kinase: Smp_141770.
1-Acylglycerol => 1,2-Diacyl-sn-glycerol. Acyl-CoA + 1-Acylglycerol <=> CoA + 1,2-Diacyl-sn-glycerol (R03755, EC 2.3.1.22). Catalysed by 2-acylglycerol O-acyltransferase 1: Smp_158510.
1,2-Diacyl-sn-glycerol => Phosphatidate. ATP + 1,2-Diacyl-sn-glycerol <=> ADP + Phosphatidate (R02240, EC 2.7.1.107). Catalysed by diacylglycerol kinase (ATP): Smp_036180, Smp_131190, Smp_163080.
1-Acylglycerol => 1,2-Diacyl-sn-glycerol. 2,3-Dehydroacyl-CoA + 1-Acylglycerol <=> CoA + 1,2-Diacyl-sn-glycerol (R03756, EC 2.3.1.22). Catalysed by 2-acylglycerol O-acyltransferase 1: Smp_158510.
Glycerol <=> D-Glyceraldehyde. Glycerol + NAD+ <=> D-Glyceraldehyde + NADH + H+ (R01036, EC 1.1.1.21). Catalysed by aldehyde reductase: Smp_053220.1.
D-Glyceraldehyde <=> D-Glycerate. D-Glyceraldehyde + NAD+ + H2O <=> D-Glycerate + NADH + H+ (R01752, EC 1.2.1.3). Catalysed by aldehyde dehydrogenase (NAD+): Smp_050390, Smp_022960, Smp_172730; aldehyde dehydrogenase family 9 member A1: Smp_210440.
Glycerol <=> D-Glyceraldehyde. Glycerol + NADP+ <=> D-Glyceraldehyde + NADPH + H+ (R01041, EC 1.1.1.21). Catalysed by aldehyde reductase: Smp_053220.1.

[Compounds on the reference map, across all species]
UDP-glucose; Acyl-CoA; sn-Glycerol 3-phosphate; D-Glucose 1-phosphate; Glycerone phosphate; Glycerol; Fatty acid; Acyl-[acyl-carrier protein]; Glycerone; 3-Phospho-D-glycerate; D-Glycerate; Phosphatidate; Triacylglycerol; D-Glyceraldehyde; 2-Phospho-D-glycerate; 1,2-Diacyl-sn-glycerol; 1-Acyl-sn-glycerol 3-phosphate; 3-Hydroxypropanal; 1-Acylglycerol; Acyl phosphate; Propane-1,3-diol; 1,2-Diacyl-3-beta-D-galactosyl-sn-glycerol; 3-D-Glucosyl-1,2-diacylglycerol; 2-Acyl-3-O-(beta-D-galactosyl)-sn-glycerol; 1,2-Diacyl-3-[3-(alpha-D-N-acetylneuraminyl)-beta-D-galactosyl]-sn-glycerol; 3-beta-D-Galactosyl-sn-glycerol; Digalactosyl-diacylglycerol; Acyl1-monogalactosyl-diacylglycerol; Diglucosyldiacylglycerol; Glycerophosphoglycoglycerolipid; Lipoteichoic acid; 1,2-Diacyl-3-alpha-D-glucosyl-sn-glycerol; alpha-Kojibiosyldiacylglycerol; UDP-6-sulfoquinovose; Sulfoquinovosyldiacylglycerol; Glycerophosphoglycoglycerolipid; Lipoteichoic acid; 1,2-Diacyl-3-O-[beta-D-galactosyl-(1->6)-beta-D-galactosyl]-sn-glycerol

[Modules complete in this genome]
Acylglycerol degradation (M00098)
Triacylglycerol biosynthesis (M00089)

[Related pathways]
Glycolysis / Gluconeogenesis; Fatty acid degradation; Glycerophospholipid metabolism
